One subsystem of AGORA2 Coprococcus comes ERR1204042, a genome-scale metabolic model of Coprococcus comes ERR1204042, version 2.01: 4 reactions and 5 genes.

1. Oxaloacetate Decarboxylase, EC 1.1.1.38, 1.1.1.40, 4.1.1.-, 4.1.1.3
   H+ + Oxaloacetate -> CO2 + Pyruvate  (cytosol)
   Genes: (ERR1204042.contigs.RAST.CDS.1523 or ERR1204042.contigs.RAST.CDS.1525) or ERR1204042.contigs.RAST.CDS.1524
   KEGG R00219; MetaNetX MNXR102097

2. ATP:(R)-Glycerate 3-Phosphotransferase Ec:2.7.1.31
   ATP + D-glycerate -> 3-Phospho-D-glycerate + ADP + H+  (cytosol)
   Genes: ERR1204042.contigs.RAST.CDS.2421
   MetaNetX MNXR2756

3. Isocitrate:NADP+ Oxidoreductase (Decarboxylating) Ec:1.1.1.42
   Isocitrate + NADP+ <-> oxalatosuccinate(3-) + H+ + NADPH  (cytosol)
   Genes: ERR1204042.contigs.RAST.CDS.978
   KEGG R01899; MetaNetX MNXR105340

4. Oxalosuccinate:NADP+ Oxidoreductase (Decarboxylating) Ec:1.1.1.42
   oxalatosuccinate(3-) + H+ -> 2-Oxoglutarate + CO2  (cytosol)
   Genes: ERR1204042.contigs.RAST.CDS.978
   KEGG R00268; MetaNetX MNXR105305

Genes: ERR1204042.contigs.RAST.CDS.1523, ERR1204042.contigs.RAST.CDS.1525, ERR1204042.contigs.RAST.CDS.1524, ERR1204042.contigs.RAST.CDS.978, ERR1204042.contigs.RAST.CDS.2421

Subsystem: Unassigned